A KEGG organism pathway
Organism: Cyprinodon tularosa (White Sands pupfish) (Eukaryotes > Animals > Fishes > other Teleostei)
Derived from the reference map by orthology, which does not show that the pathway is active here.

Reactions
  Thiamin monophosphate => Thiamine. Thiamin monophosphate + H2O <=> Thiamine + Orthophosphate (R02135, EC 3.1.3.1, 3.1.3.2). Catalysed by alkaline phosphatase: alpl (119773564), alp3 (119775215), alpi.2 (119787689), alpi.1 (119787759); low molecular weight phosphotyrosine protein phosphatase: acp1 (119773926).
  Thiamine => Thiamin diphosphate. ATP + Thiamine <=> AMP + Thiamin diphosphate (R00619, EC 2.7.6.2). Catalysed by thiamine pyrophosphokinase: tpk1 (119784616).
  Thiamin diphosphate => Thiamin monophosphate. Thiamin diphosphate + H2O <=> Thiamin monophosphate + Orthophosphate (R00615, EC 3.6.1.15). Catalysed by nucleoside-triphosphatase: ntpcr (119789690).
  Thiamin triphosphate => Thiamin diphosphate. Thiamin triphosphate + H2O <=> Thiamin diphosphate + Orthophosphate (R00618, EC 3.6.1.28). Catalysed by thiamine-triphosphatase: thtpa (119776939).
  Thiamin diphosphate => Thiamin triphosphate. Thiamin diphosphate + ADP <=> Thiamin triphosphate + AMP (R11319, EC 2.7.4.3). Catalysed by adenylate kinase: ak8 (119776722), 119778373, ak4 (119778926), ak7b (119787037), ak5 (119787909), ak1 (119789817), ak2 (119798769).
  [Enzyme]-cysteine + L-Cysteine => [Enzyme]-S-sulfanylcysteine. [Enzyme]-cysteine + L-Cysteine <=> [Enzyme]-S-sulfanylcysteine + L-Alanine (R07460, EC 2.8.1.7). Catalysed by cysteine desulfurase: nfs1 (119780716).

This pathway is Thiamine metabolism - Cyprinodon tularosa (White Sands pupfish).
KEGG pathway ctul00730
Class: Metabolism > Metabolism of cofactors and vitamins
